# Phvul.005G124100 targets

Organism: Phaseolus vulgaris
Source: PlantRegMap
Method: promoter scan with the factor's binding motif, no further support

Genes with the motif in their promoter (257):
Phvul.001G017100, Phvul.001G039200, Phvul.001G053600, Phvul.001G061400, Phvul.001G067800, Phvul.001G079300, Phvul.001G084200, Phvul.001G088100, Phvul.001G103500, Phvul.001G103700, Phvul.001G108000, Phvul.001G108400, Phvul.001G145300, Phvul.001G148900, Phvul.001G160400, Phvul.001G165700, Phvul.001G166500, Phvul.001G176000, Phvul.001G182100, Phvul.001G182700, Phvul.001G188000, Phvul.001G188500, Phvul.001G208800, Phvul.001G211500, Phvul.001G218200,
Phvul.001G240400, Phvul.001G242300, Phvul.001G247900, Phvul.001G249100, Phvul.002G048900, Phvul.002G065500, Phvul.002G081300, Phvul.002G095200, Phvul.002G129000, Phvul.002G129300, Phvul.002G149500, Phvul.002G207300, Phvul.002G209100, Phvul.002G220200, Phvul.002G253900, Phvul.002G265400, Phvul.002G273700, Phvul.002G283400, Phvul.003G045600, Phvul.003G047900, Phvul.003G062600, Phvul.003G064200, Phvul.003G074800, Phvul.003G083700, Phvul.003G089700,
Phvul.003G095000, Phvul.003G123600, Phvul.003G145700, Phvul.003G146100, Phvul.003G147200, Phvul.003G148900, Phvul.003G150100, Phvul.003G158600, Phvul.003G172000, Phvul.003G172200, Phvul.003G175500, Phvul.003G187800, Phvul.003G202400, Phvul.003G209000, Phvul.003G217100, Phvul.003G230900, Phvul.003G237300, Phvul.003G245900, Phvul.003G247600, Phvul.003G251600, Phvul.003G263400, Phvul.003G275500, Phvul.003G285700, Phvul.003G287300, Phvul.004G014300,
Phvul.004G074300, Phvul.004G076500, Phvul.004G084900, Phvul.004G086900, Phvul.004G091100, Phvul.004G102100, Phvul.004G114200, Phvul.004G121300, Phvul.004G123200, Phvul.004G124400, Phvul.004G156900, Phvul.004G158300, Phvul.005G020800, Phvul.005G032000, Phvul.005G036900, Phvul.005G065900, Phvul.005G075200, Phvul.005G091400, Phvul.005G094100, Phvul.005G098900, Phvul.005G109700, Phvul.005G124300, Phvul.005G141200, Phvul.005G142500, Phvul.005G147400,
Phvul.005G149100, Phvul.006G005200, Phvul.006G019000, Phvul.006G029700, Phvul.006G029800, Phvul.006G057500, Phvul.006G069300, Phvul.006G073700, Phvul.006G077900, Phvul.006G084700, Phvul.006G112600, Phvul.006G114800, Phvul.006G118200, Phvul.006G138100, Phvul.006G142400, Phvul.006G145500, Phvul.006G151700, Phvul.006G159900, Phvul.006G165800, Phvul.006G168100, Phvul.006G175400, Phvul.006G185200, Phvul.006G210000, Phvul.006G218100, Phvul.007G001100,
Phvul.007G035800, Phvul.007G048300, Phvul.007G051300, Phvul.007G063900, Phvul.007G070000, Phvul.007G076700, Phvul.007G086800, Phvul.007G088100, Phvul.007G098600, Phvul.007G106400, Phvul.007G117000, Phvul.007G125000, Phvul.007G127000, Phvul.007G127400, Phvul.007G133900, Phvul.007G143000, Phvul.007G198800, Phvul.007G209700, Phvul.007G225200, Phvul.007G229100, Phvul.007G230400, Phvul.007G248500, Phvul.007G253900, Phvul.007G273000, Phvul.008G016600,
Phvul.008G018800, Phvul.008G025600, Phvul.008G035700, Phvul.008G059600, Phvul.008G061900, Phvul.008G081800, Phvul.008G087800, Phvul.008G104200, Phvul.008G119600, Phvul.008G134800, Phvul.008G140700, Phvul.008G141400, Phvul.008G144400, Phvul.008G145900, Phvul.008G147100, Phvul.008G152600, Phvul.008G155600, Phvul.008G177000, Phvul.008G177800, Phvul.008G181700, Phvul.008G205800, Phvul.008G217900, Phvul.008G224200, Phvul.008G230600, Phvul.008G233400,
Phvul.008G233900, Phvul.008G247000, Phvul.008G266300, Phvul.008G271400, Phvul.008G275900, Phvul.008G283100, Phvul.009G001600, Phvul.009G012800, Phvul.009G023900, Phvul.009G066800, Phvul.009G068600, Phvul.009G074900, Phvul.009G077200, Phvul.009G080800, Phvul.009G081800, Phvul.009G086400, Phvul.009G092300, Phvul.009G138900, Phvul.009G145400, Phvul.009G155000, Phvul.009G156400, Phvul.009G163500, Phvul.009G169300, Phvul.009G169800, Phvul.009G180000,
Phvul.009G182200, Phvul.009G186200, Phvul.009G195600, Phvul.009G202300, Phvul.009G219700, Phvul.009G221900, Phvul.009G226700, Phvul.009G228400, Phvul.009G257700, Phvul.010G018400, Phvul.010G026600, Phvul.010G027800, Phvul.010G054800, Phvul.010G068800, Phvul.010G100400, Phvul.010G105300, Phvul.010G116300, Phvul.010G117600, Phvul.010G119200, Phvul.010G120300, Phvul.010G145000, Phvul.010G156600, Phvul.010G157000, Phvul.010G157700, Phvul.010G160700,
Phvul.010G162700, Phvul.011G012300, Phvul.011G020200, Phvul.011G029600, Phvul.011G042200, Phvul.011G048200, Phvul.011G050600, Phvul.011G058900, Phvul.011G059000, Phvul.011G067000, Phvul.011G069800, Phvul.011G077600, Phvul.011G087200, Phvul.011G091400, Phvul.011G102300, Phvul.011G109400, Phvul.011G110200, Phvul.011G115600, Phvul.011G117300, Phvul.011G122200, Phvul.011G122600, Phvul.011G132200, Phvul.011G140200, Phvul.011G144100, Phvul.011G146100,
Phvul.011G147400, Phvul.011G169300, Phvul.011G171600, Phvul.011G175900, Phvul.011G177800, Phvul.011G184500, Phvul.L003600
